Organism: Zea mays CML322
Source: MaizeGDB_E2P2_CML322 E2P2 pathway table (computationally predicted pathway/genome database)

Steps:
1. S-adenosyl-L-methionine + 26,27-dehydrozymosterol => 24-alkyl sterol 1 + S-adenosyl-L-homocysteine (EC 2.1.1.43)
   enzyme: [histone H3]-lysine(4) N-trimethyltransferase, encoded by Zm00025ab005370, Zm00025ab006030, Zm00025ab015510, Zm00025ab030460, Zm00025ab033670, Zm00025ab039940, Zm00025ab040010, Zm00025ab040270, Zm00025ab042470, Zm00025ab044350, Zm00025ab045900, Zm00025ab050250, Zm00025ab055560, Zm00025ab071170, Zm00025ab076960, Zm00025ab078460, Zm00025ab085070, Zm00025ab085300, Zm00025ab098970, Zm00025ab099990, Zm00025ab100830, Zm00025ab101680, Zm00025ab108090, Zm00025ab108590, Zm00025ab123140, Zm00025ab125520, Zm00025ab137270, Zm00025ab137610, Zm00025ab138780, Zm00025ab142620, Zm00025ab147880, Zm00025ab155590, Zm00025ab163880, Zm00025ab177840, Zm00025ab181740, Zm00025ab181990, Zm00025ab185100, Zm00025ab191690, Zm00025ab192150, Zm00025ab195430, Zm00025ab195440, Zm00025ab195640, Zm00025ab195650, Zm00025ab195900, Zm00025ab197580, Zm00025ab224860, Zm00025ab230120, Zm00025ab236600, Zm00025ab239400, Zm00025ab241280, Zm00025ab253570, Zm00025ab262770, Zm00025ab281140, Zm00025ab283150, Zm00025ab292080, Zm00025ab302540, Zm00025ab314360, Zm00025ab319740, Zm00025ab320840, Zm00025ab332170, Zm00025ab349830, Zm00025ab351350, Zm00025ab365850, Zm00025ab373240, Zm00025ab376190, Zm00025ab377730, Zm00025ab380010, Zm00025ab392370, Zm00025ab396840, Zm00025ab408160, Zm00025ab409970, Zm00025ab410410, Zm00025ab411230, Zm00025ab413460, Zm00025ab421640, Zm00025ab426680, Zm00025ab429350, Zm00025ab430080, Zm00025ab431160
2. S-adenosyl-L-methionine + 26,27-dehydrozymosterol + methanol + H+ => 24-alkyl sterol 2 + S-adenosyl-L-homocysteine + a methyl group
   no enzyme is linked to this step in the database
3. S-adenosyl-L-methionine + 26,27-dehydrozymosterol + methanol + H+ => 26-hydroxy-27-methyl-zymosterol + S-adenosyl-L-homocysteine + a methyl group
   no enzyme is linked to this step in the database

Genes (79): Zm00025ab005370, Zm00025ab006030, Zm00025ab015510, Zm00025ab030460, Zm00025ab033670, Zm00025ab039940, Zm00025ab040010, Zm00025ab040270, Zm00025ab042470, Zm00025ab044350, Zm00025ab045900, Zm00025ab050250, Zm00025ab055560, Zm00025ab071170, Zm00025ab076960, Zm00025ab078460, Zm00025ab085070, Zm00025ab085300, Zm00025ab098970, Zm00025ab099990, Zm00025ab100830, Zm00025ab101680, Zm00025ab108090, Zm00025ab108590, Zm00025ab123140, Zm00025ab125520, Zm00025ab137270, Zm00025ab137610, Zm00025ab138780, Zm00025ab142620, Zm00025ab147880, Zm00025ab155590, Zm00025ab163880, Zm00025ab177840, Zm00025ab181740, Zm00025ab181990, Zm00025ab185100, Zm00025ab191690, Zm00025ab192150, Zm00025ab195430, Zm00025ab195440, Zm00025ab195640, Zm00025ab195650, Zm00025ab195900, Zm00025ab197580, Zm00025ab224860, Zm00025ab230120, Zm00025ab236600, Zm00025ab239400, Zm00025ab241280, Zm00025ab253570, Zm00025ab262770, Zm00025ab281140, Zm00025ab283150, Zm00025ab292080, Zm00025ab302540, Zm00025ab314360, Zm00025ab319740, Zm00025ab320840, Zm00025ab332170, Zm00025ab349830, Zm00025ab351350, Zm00025ab365850, Zm00025ab373240, Zm00025ab376190, Zm00025ab377730, Zm00025ab380010, Zm00025ab392370, Zm00025ab396840, Zm00025ab408160, Zm00025ab409970, Zm00025ab410410, Zm00025ab411230, Zm00025ab413460, Zm00025ab421640, Zm00025ab426680, Zm00025ab429350, Zm00025ab430080, Zm00025ab431160

The pathway described above is: 26,27-dehydrozymosterol metabolism

Identifier: PWY-6424
Synonyms: C24-alkyl sterol turnover
Pathway class: Sterol Biosynthesis
Evidence in the reference record: computational

Summary (from the reference record of this pathway):
Phytosterols are ancient molecules in plants; they are part of the cell membrane architectural components. The specific structural feature of phytosterols are the 24-alkyl group in the sterol side chain [PMID 11111078]. This has evolved into more complex forms from single cellular organisms to vascular plants. Fungi, algae and protozoa, synthesize 24β- methyl sterols or ergosterols, plants synthesize 24 α- ethyl sterols like sitosterols. Alkyl steroids have immense variation in the structures in nature and only small fractions of them have been identified [PMID 19818974]. The sterol methylations are catalyzed by (S)-adenosyl-L-methionine: Delta(24)-sterol methyl transferase (SMT). Animal systems do not have these enzymes. Several fungi and plant SMT's have been cloned and extensively characterized [PMID 9208946]. The transformation of olefins into structurally variable C-methylated products by SMT's are complex and under investigations for over 50 years. Although SMT's from lower organisms and plants appear to be distinct their mechanistic behavior and mode of sterol transformation appears to be similar [PMID 12946407]. In this pathway, the SMT isoforms SMT2-1 and SMT2-2 show differential expression in distinct developmental stages, such as flowering and seed development, where SMT2-2 levels during seed development are higher than SMT2-1 and SMT1. This indicates the genes of the SMT's have undergone divergent evolution. The authors of this study hypothesize that the primitive SMT gene to have been bifunctional and catalytically promiscuous [PMID 19818974].
